Lipoprotein biosynthesis (signal peptide cleavage) in Staphylococcus rostri

Class: Protein modification. Proteins placed by automatic annotation (unreviewed entries).

Other members. Genes: lspA (CD122_01685, A0A2K3YV90)
